UMP biosynthesis via de novo pathway in Peltaster fructicola

Class: Pyrimidine metabolism. Proteins placed by automatic annotation (unreviewed entries).

Sub-pathway: (S)-dihydroorotate from bicarbonate
Step 2 of 3: aspartate carbamoyltransferase (EC 2.1.3.2); carbamoyl-phosphate synthase (glutamine-hydrolyzing) (EC 6.3.5.5); carbamoyl-phosphate synthase (ammonia) (EC 6.3.4.16); glutaminase (EC 3.5.1.2). Genes: AMS68_004612 (A0A6H0XWQ9)
  carbamoyl phosphate + L-aspartate = N-carbamoyl-L-aspartate + phosphate + H(+) [RHEA:20013]
  hydrogencarbonate + L-glutamine + 2 ATP + H2O = carbamoyl phosphate + L-glutamate + 2 ADP + phosphate + 2 H(+) [RHEA:18633]
  hydrogencarbonate + NH4(+) + 2 ATP = carbamoyl phosphate + 2 ADP + phosphate + 2 H(+) [RHEA:18029]
  L-glutamine + H2O = L-glutamate + NH4(+) [RHEA:15889]

Sub-pathway: orotate from (S)-dihydroorotate (quinone route)
Step 1 of 1: dihydroorotate dehydrogenase (quinone) (EC 1.3.5.2). Genes: AMS68_005721 (A0A6H0XZN1)
  (S)-dihydroorotate + a quinone = orotate + a quinol [RHEA:30187]

Sub-pathway: UMP from orotate
Step 1 of 2: orotate phosphoribosyltransferase (EC 2.4.2.10). Genes: AMS68_005543 (A0A6H0XZC3)
  orotidine 5'-phosphate + diphosphate = orotate + 5-phospho-alpha-D-ribose 1-diphosphate [RHEA:10380]
Step 2 of 2: orotidine-5'-phosphate decarboxylase (EC 4.1.1.23). Genes: AMS68_001784 (A0A6H0XND7)
  orotidine 5'-phosphate + H(+) = UMP + CO2 [RHEA:11596]

Not placed at a step:
Member: dihydroorotate oxidase (fumarate) (EC 1.3.98.1). Genes: AMS68_007966 (A0A6H0Y6J5)
  (S)-dihydroorotate + fumarate = orotate + succinate [RHEA:30059]
Other members. Genes: AMS68_005820 (A0A6H0XZW3)
